L-valine biosynthesis in Penicillium italicum

Class: Amino-acid biosynthesis. Proteins placed by automatic annotation (unreviewed entries).

Sub-pathway: L-valine from pyruvate
Step 1 of 4: acetolactate synthase (EC 2.2.1.6). Genes: PITC_060880 (A0A0A2LCR1)
  2 pyruvate + H(+) = (2S)-2-acetolactate + CO2 [RHEA:25249]
Step 2 of 4: ketol-acid reductoisomerase (NADP(+)) (EC 1.1.1.86); ketol-acid reductoisomerase [NAD(P)(+)] (EC 1.1.1.383). Genes: PITC_039130 (A0A0A2L0X1)
  (2R)-2,3-dihydroxy-3-methylbutanoate + NADP(+) = (2S)-2-acetolactate + NADPH + H(+) [RHEA:22068]
  (2R,3R)-2,3-dihydroxy-3-methylpentanoate + NADP(+) = (S)-2-ethyl-2-hydroxy-3-oxobutanoate + NADPH + H(+) [RHEA:13493]
Step 3 of 4: dihydroxy-acid dehydratase (EC 4.2.1.9). Genes: PITC_027630 (A0A0A2L560), PITC_016130 (A0A0A2LF02)
  (2R)-2,3-dihydroxy-3-methylbutanoate = 3-methyl-2-oxobutanoate + H2O [RHEA:24809]
  (2R,3R)-2,3-dihydroxy-3-methylpentanoate = (S)-3-methyl-2-oxopentanoate + H2O [RHEA:27694]

Not placed at a step:
Other members. Genes: PITC_071290 (A0A0A2KL34)
